A KEGG organism pathway
Organism: Allofrancisella guangzhouensis (Prokaryotes > Bacteria > other Gammaproteobacteria > Allofrancisella)
Genes are placed on KEGG's reference pathway by orthology. The organism may not use every step.
Only part of this genome's gene assignments is listed here.

Interactions and regulation (reference wiring, genes placed by orthology):
- D-Methionine is linked to SD28_03655 [metI] (relation type not given).
- Phospholipid is linked to SD28_00665 [mlaC] (relation type not given).

Genes:
- SD28_03655: dioxygenase [K02072]
- SD28_00665: membrane protein [K07323]
- SD28_07120: peptidase C39 [K11004]

The pathway described above: ABC transporters - Allofrancisella guangzhouensis
KEGG pathway fgu02010
Class: Environmental Information Processing > Membrane transport
